Organism: Daucus carota
Source: MapMan bin assignment (PLAZA 5.0)

Genes assigned to this bin (1):
- DCAR_018446

MapMan bin: Cellular respiration > oxidative phosphorylation > NADH dehydrogenase complex > module N (electron input) > component NQO2
Identifier: 2.4.1.1.2
Parent bin: Cellular respiration > oxidative phosphorylation > NADH dehydrogenase complex > module N (electron input)
